N-Glycan biosynthesis - Fusarium venenatum
KEGG pathway fvn00510
Organism: Fusarium venenatum (Eukaryotes > Fungi > Ascomycetes > Sordariomycetes)
The steps and any description are KEGG's general ones. This genome's genes are matched to them by orthology.
Class: Metabolism > Glycan biosynthesis and metabolism

N-glycans or asparagine-linked glycans are major constituents of glycoproteins in eukaryotes. N-glycans are covalently attached to asparagine with the consensus sequence of Asn-X-Ser/Thr by an N-glycosidic bond, GlcNAc b1- Asn. Biosynthesis of N-glycans begins on the cytoplasmic face of the ER membrane with the transferase reaction of UDP-GlcNAc and the lipid-like precursor P-Dol (dolichol phosphate) to generate GlcNAc a1- PP-Dol. After sequential addition of monosaccharides by ALG glycosyltransferases, the N-glycan precursor is attached by the OST (oligosaccharyltransferase) complex to the polypeptide chain that is being synthesized and translocated through the ER membrane. The protein-bound N-glycan precursor is subsequently trimmed, extended, and modified in the ER and Golgi by a complex series of reactions catalyzed by membrane-bound glycosidases and glycosyltransferases. N-glycans thus synthesized are classified into three types: high-mannose type, complex type, and hybrid type. Defects in N-glycan biosynthesis lead to a variety of human diseases known as congenital disorders of glycosylation.

N-glycan precursor biosynthesis (module M00055, complete in this genome):
1. Dolichyl phosphate => N-Acetyl-D-glucosaminyldiphosphodolichol. UDP-N-acetyl-alpha-D-glucosamine + Dolichyl phosphate <=> UMP + N-Acetyl-D-glucosaminyldiphosphodolichol (R05969, EC 2.7.8.15). Catalysed by UDP-N-acetylglucosamine--dolichyl-phosphate N-acetylglucosaminephosphotransferase: FVRRES_13142.
2. N-Acetyl-D-glucosaminyldiphosphodolichol => N,N'-Chitobiosyldiphosphodolichol. UDP-N-acetyl-D-glucosamine + N-Acetyl-D-glucosaminyldiphosphodolichol <=> UDP + N,N'-Chitobiosyldiphosphodolichol (R05970, EC 2.4.1.141). Catalysed by beta-1,4-N-acetylglucosaminyltransferase: FVRRES_03362; beta-1,4-N-acetylglucosaminyltransferase: FVRRES_01988.
3. N,N'-Chitobiosyldiphosphodolichol => (GlcNAc)2 (Man)1 (PP-Dol)1. GDP-D-mannose + N,N'-Chitobiosyldiphosphodolichol <=> GDP + G00003 (R05972, EC 2.4.1.142). Catalysed by beta-1,4-mannosyltransferase: FVRRES_13088.
4. (GlcNAc)2 (Man)1 (PP-Dol)1 => (GlcNAc)2 (Man)2 (PP-Dol)1. GDP-D-mannose + G00003 <=> GDP + G00004 (R05973, EC 2.4.1.132). Catalysed by alpha-1,3/alpha-1,6-mannosyltransferase: FVRRES_01978.
5. (GlcNAc)2 (Man)2 (PP-Dol)1 => (GlcNAc)2 (Man)3 (PP-Dol)1. GDP-D-mannose + G00004 <=> GDP + G00005 (R06238, EC 2.4.1.257). Catalysed by alpha-1,3/alpha-1,6-mannosyltransferase: FVRRES_01978.
6. (GlcNAc)2 (Man)3 (PP-Dol)1 => (GlcNAc)2 (Man)4 (PP-Dol)1. G00005 + GDP-D-mannose <=> G10526 + GDP (R06127, EC 2.4.1.131). Catalysed by alpha-1,2-mannosyltransferase: FVRRES_10229.
7. (GlcNAc)2 (Man)4 (PP-Dol)1 => (GlcNAc)2 (Man)5 (PP-Dol)1. G10526 + GDP-D-mannose <=> G00006 + GDP (R06128, EC 2.4.1.131). Catalysed by alpha-1,2-mannosyltransferase: FVRRES_10229.
8. (GlcNAc)2 (Man)5 (PP-Dol)1 => (GlcNAc)2 (Man)6 (PP-Dol)1. Dolichyl phosphate D-mannose + G00006 <=> Dolichyl phosphate + G10595 (R06258, EC 2.4.1.258). Catalysed by alpha-1,3-mannosyltransferase: FVRRES_13062.
9. (GlcNAc)2 (Man)6 (PP-Dol)1 => (GlcNAc)2 (Man)7 (PP-Dol)1. Dolichyl phosphate D-mannose + G10595 <=> Dolichyl phosphate + G10596 (R06259, EC 2.4.1.259). Catalysed by alpha-1,2-mannosyltransferase: FVRRES_09019.
10. (GlcNAc)2 (Man)7 (PP-Dol)1 => (GlcNAc)2 (Man)8 (PP-Dol)1. Dolichyl phosphate D-mannose + G10596 <=> Dolichyl phosphate + G10597 (R06260, EC 2.4.1.260). Catalysed by alpha-1,6-mannosyltransferase: FVRRES_01518.
11. (GlcNAc)2 (Man)8 (PP-Dol)1 => (GlcNAc)2 (Man)9 (PP-Dol)1. Dolichyl phosphate D-mannose + G10597 <=> Dolichyl phosphate + G00007 (R06261, EC 2.4.1.261). Catalysed by alpha-1,2-mannosyltransferase: FVRRES_09019.
12. From the substrate of step 1: Dolichyl phosphate => Dolichyl beta-D-glucosyl phosphate. UDP-glucose + Dolichyl phosphate <=> UDP + Dolichyl beta-D-glucosyl phosphate (R01005, EC 2.4.1.117). Catalysed by dolichyl-phosphate beta-glucosyltransferase: FVRRES_09830.
13. Dolichyl beta-D-glucosyl phosphate + (GlcNAc)2 (Man)9 (PP-Dol)1 => (Glc)1 (GlcNAc)2 (Man)9 (PP-Dol)1. Dolichyl D-glucosyl phosphate + G00007 <=> Dolichyl phosphate + G10598 (R06262, EC 2.4.1.267). Catalysed by alpha-1,3-glucosyltransferase: FVRRES_08595.
14. (Glc)1 (GlcNAc)2 (Man)9 (PP-Dol)1 => (Glc)2 (GlcNAc)2 (Man)9 (PP-Dol)1. Dolichyl D-glucosyl phosphate + G10598 <=> Dolichyl phosphate + G10599 (R06263, EC 2.4.1.265). Catalysed by alpha-1,3-glucosyltransferase: FVRRES_02946.
15. (Glc)2 (GlcNAc)2 (Man)9 (PP-Dol)1 => (Glc)3 (GlcNAc)2 (Man)9 (PP-Dol)1. Dolichyl D-glucosyl phosphate + G10599 <=> Dolichyl phosphate + G00008 (R06264, EC 2.4.1.256). Catalysed by alpha-1,2-glucosyltransferase: FVRRES_13047.

N-glycan precursor trimming (module M00073, complete in this genome):
1. (Glc)3 (GlcNAc)2 (Man)9 (Asn)1 => (Glc)2 (GlcNAc)2 (Man)9 (Asn)1. H2O + G00009 <=> beta-D-Glucose + G00171 (R05979, EC 3.2.1.106). Catalysed by mannosyl-oligosaccharide glucosidase: FVRRES_09049.
2. (Glc)2 (GlcNAc)2 (Man)9 (Asn)1 => (Glc)1 (GlcNAc)2 (Man)9 (Asn)1. H2O + G00171 <=> D-Glucose + G00010 (R05980, EC 3.2.1.207). Catalysed by mannosyl-oligosaccharide alpha-1,3-glucosidase: FVRRES_09554.
3. (Glc)1 (GlcNAc)2 (Man)9 (Asn)1 => (GlcNAc)2 (Man)9 (Asn)1. H2O + G00010 <=> D-Glucose + G00011 (R05981, EC 3.2.1.207). Catalysed by mannosyl-oligosaccharide alpha-1,3-glucosidase: FVRRES_09554.
4. (GlcNAc)2 (Man)9 (Asn)1 => (GlcNAc)2 (Man)8 (Asn)1. H2O + G00011 <=> D-Mannose + G10694 (R06722, EC 3.2.1.209). Catalysed by endoplasmic reticulum Man9GlcNAc2 1,2-alpha-mannosidase: FVRRES_00790.
5. (GlcNAc)2 (Man)8 (Asn)1 => (GlcNAc)2 (Man)5 (Asn)1. G10694 + 3 H2O <=> G00012 + 3 D-Mannose (R12479, EC 3.2.1.113). Catalysed by mannosyl-oligosaccharide alpha-1,2-mannosidase: FVRRES_00845, FVRRES_02242, FVRRES_03334, FVRRES_06932, FVRRES_06949, FVRRES_08334, FVRRES_09348, FVRRES_09933.

Further reactions:
(GlcNAc)4 (Man)3 (Asn)1 => (GlcNAc)5 (Man)3 (Asn)1. UDP-N-acetyl-D-glucosamine + G00015 <=> UDP + G00019 (R05986, EC 2.4.1.144). Catalysed by beta-1,4-mannosyl-glycoprotein beta-1,4-N-acetylglucosaminyltransferase: FVRRES_08614.
(Glc)3 (GlcNAc)2 (Man)9 (PP-Dol)1 + Protein asparagine => Dolichyl diphosphate + (Glc)3 (GlcNAc)2 (Man)9 (Asn)1. Protein asparagine + G00008 <=> Dolichyl diphosphate + G00009 (R05976, EC 2.4.99.18). Catalysed by dolichyl-diphosphooligosaccharide---protein glycosyltransferase: FVRRES_00596; dolichyl-diphosphooligosaccharide---protein glycosyltransferase subunit 1 (ribophorin I): FVRRES_00670; dolichyl-diphosphooligosaccharide---protein glycosyltransferase subunit 2 (ribophorin II): FVRRES_13341; dolichyl-diphosphooligosaccharide---protein glycosyltransferase subunit DAD1/OST2: FVRRES_11866; dolichyl-diphosphooligosaccharide---protein glycosyltransferase subunit 3/6: FVRRES_03263; dolichyl-diphosphooligosaccharide---protein glycosyltransferase subunit DDOST/WBP1: FVRRES_00288.
GDP-mannose + Dolichyl phosphate => Dolichyl phosphate D-mannose. GDP-mannose + Dolichyl phosphate <=> GDP + Dolichyl phosphate D-mannose (R01009, EC 2.4.1.83). Catalysed by dolichol-phosphate mannosyltransferase: FVRRES_07083; dolichol phosphate-mannose biosynthesis regulatory protein: FVRRES_12007; dolichol-phosphate mannosyltransferase subunit 3: FVRRES_04830.
Dolichyl diphosphate => Dolichyl phosphate. Dolichyl diphosphate + H2O <=> Dolichyl phosphate + Orthophosphate (R01004, EC 3.6.1.43). Catalysed by dolichyldiphosphatase: FVRRES_11941.
Polyprenol => Dolichol. Dolichol + NADP+ <=> Polyprenol + NADPH + H+ (R12299, EC 1.3.1.94). Catalysed by 3-oxo-5-alpha-steroid 4-dehydrogenase 3 / polyprenol reductase: FVRRES_12034.
ditrans,polycis-Polyprenal => Dolichal. Dolichal + NADP+ <=> ditrans,polycis-Polyprenal + NADPH + H+ (R13444, EC 1.3.1.94). Catalysed by 3-oxo-5-alpha-steroid 4-dehydrogenase 3 / polyprenol reductase: FVRRES_12034.

Interactions and regulation (reference wiring, genes placed by orthology):
Key: -> activation, -| inhibition, => induced expression, =| repressed expression, --- binding, -+- dissociation, ..> indirect effect, -/- lost interaction, ... state change.
FVRRES_00790 [MAN1B] is linked to FVRRES_00845 [MAN1A_C] group (FVRRES_00845 [MAN1A_C], FVRRES_02242 [MAN1A_C], FVRRES_03334 [MAN1A_C], FVRRES_06932 [MAN1A_C], FVRRES_06949 [MAN1A_C], FVRRES_08334 [MAN1A_C], FVRRES_09348 [MAN1A_C], FVRRES_09933 [MAN1A_C]) (relation type not given)

Modules complete in this genome:
N-glycan precursor biosynthesis (M00055)
N-glycosylation by oligosaccharyltransferase (M00072)
N-glycan precursor trimming (M00073)
